One subsystem of EMBL GEMs Flagellimonas eckloniae DOKDO 007, a genome-scale metabolic model of Flagellimonas eckloniae DOKDO 007: 15 reactions and 14 genes.
The model file names no subsystems; reactions are grouped by the subsystem or pathway that their identifiers have in BiGG, VMH, KEGG or MetaCyc, so a group may be only a fragment of its pathway.

1. Allantoate amidinohydrolase  reversible, EC 3.5.3.4
   Allantoate + H2O ⇌ (-)-Ureidoglycolate + Urea  (cytosol)

2. Phosphoribosylpyrophosphate synthetase, EC 2.7.6.1
   ATP + Alpha-D-Ribose 5-phosphate ⇌ AMP + H+ + 5-Phospho-alpha-D-ribose 1-diphosphate  (cytosol)
   Genes: WP_055395001.1

3. ATP phosphoribosyltransferase, EC 2.4.2.17
   ATP + 5-Phospho-alpha-D-ribose 1-diphosphate → Diphosphate + 1-(5-Phosphoribosyl)-ATP  (cytosol)
   Genes: WP_055392717.1

4. Phosphoribosyl-ATP pyrophosphatase, EC 3.6.1.31
   H2O + 1-(5-Phosphoribosyl)-ATP → H+ + Diphosphate + 1-(5-Phosphoribosyl)-AMP  (cytosol)
   Genes: WP_055392707.1 or WP_055392715.1

5. Phosphoribosyl-AMP cyclohydrolase, EC 3.5.4.19
   H2O + 1-(5-Phosphoribosyl)-AMP → 1-(5-Phosphoribosyl)-5-[(5-phosphoribosylamino)methylideneamino]imidazole-4-carboxamide  (cytosol)
   Genes: WP_055392707.1 or WP_055392715.1

6. 1-(5-phosphoribosyl)-5-[(5-phosphoribosylamino)methylideneamino)imidazole-4-carboxamide isomerase, EC 5.3.1.16
   1-(5-Phosphoribosyl)-5-[(5-phosphoribosylamino)methylideneamino]imidazole-4-carboxamide ⇌ 5-[(5-phospho-1-deoxyribulos-1-ylamino)methylideneamino]-1-(5-phosphoribosyl)imidazole-4-carboxamide  (cytosol)
   Genes: WP_055392710.1

7. Imidazole-glycerol-3-phosphate synthase, EC 4.1.3.-
   L-Glutamine + 5-[(5-phospho-1-deoxyribulos-1-ylamino)methylideneamino]-1-(5-phosphoribosyl)imidazole-4-carboxamide → 5-Amino-1-(5-Phospho-D-ribosyl)imidazole-4-carboxamide + D-erythro-1-(Imidazol-4-yl)glycerol 3-phosphate + L-Glutamate + H+  (cytosol)
   Genes: WP_055392708.1

8. Imidazoleglycerol-phosphate dehydratase, EC 4.2.1.19
   D-erythro-1-(Imidazol-4-yl)glycerol 3-phosphate → H2O + 3-(Imidazol-4-yl)-2-oxopropyl phosphate  (cytosol)
   Genes: WP_055392713.1

9. Histidinol-phosphate transaminase, EC 2.6.1.9
   L-Glutamate + 3-(Imidazol-4-yl)-2-oxopropyl phosphate → 2-Oxoglutarate + L-Histidinol phosphate  (cytosol)
   Genes: WP_055392714.1 or WP_055394463.1 or WP_055396267.1

10. Histidinol-phosphatase, EC 3.1.3.15
   H2O + L-Histidinol phosphate → L-Histidinol + Phosphate  (cytosol)
   Genes: WP_055392713.1

11. Histidinol dehydrogenase, EC 1.1.1.23
   H2O + L-Histidinol + 2 Nicotinamide adenine dinucleotide → 3 H+ + L-Histidine + 2 Nicotinamide adenine dinucleotide - reduced  (cytosol)
   Genes: WP_055392715.1

12. Histidase r, EC 4.3.1.3
   L-Histidine → Ammonium + Urocanate  (cytosol)
   Genes: WP_055394713.1

13. Urocanase, EC 4.2.1.49
   H2O + Urocanate → 4-Imidazolone-5-propanoate  (cytosol)
   Genes: WP_055394717.1

14. Imidazolonepropionase, EC 3.5.2.7
   H2O + 4-Imidazolone-5-propanoate → H+ + N-Formimidoyl-L-glutamate  (cytosol)
   Genes: WP_055394715.1

15. Formimidoylglutamase, EC 3.5.3.8
   H+ + H2O + N-Formimidoyl-L-glutamate → L-Glutamate + Formamide  (cytosol)
   Genes: WP_055394719.1

Subsystem: Histidine metabolism